L-tryptophan degradation via kynurenine pathway in Nonomuraea aridisoli

Class: Amino-acid degradation. Proteins placed by automatic annotation (unreviewed entries).

Sub-pathway: L-kynurenine from L-tryptophan
Step 1 of 2: tryptophan 2,3-dioxygenase (EC 1.13.11.11). Genes: kynA (C1J01_09640, A0A2W2F3F8)
  L-tryptophan + O2 = N-formyl-L-kynurenine [RHEA:24536]
